Tetrahydrofolate interconversion in Penicillium camemberti FM 013

Class: One-carbon metabolism. Proteins placed by automatic annotation (unreviewed entries).

Member: glycine hydroxymethyltransferase (EC 2.1.2.1). Genes: PCAMFM013_S001g000594 (A0A0G4NUH7), PCAMFM013_S014g000063 (A0A0G4PFU1)
  (6R)-5,10-methylene-5,6,7,8-tetrahydrofolate + glycine + H2O = (6S)-5,6,7,8-tetrahydrofolate + L-serine [RHEA:15481]
Member: formate--tetrahydrofolate ligase (EC 6.3.4.3). Genes: PCAMFM013_S004g000493 (A0A0G4P2K4)
  (6S)-5,6,7,8-tetrahydrofolate + formate + ATP = (6R)-10-formyltetrahydrofolate + ADP + phosphate [RHEA:20221]
Other members. Genes: PCAMFM013_S019g000066 (A0A0G4PJW3), PCAMFM013_S036g000046 (A0A0G4PSV5)
